7,8-dihydroneopterin triphosphate biosynthesis in Succinivibrio dextrinosolvens

Class: Cofactor biosynthesis. Proteins placed by automatic annotation (unreviewed entries).

Sub-pathway: 7,8-dihydroneopterin triphosphate from GTP
Step 1 of 1: GTP cyclohydrolase I (EC 3.5.4.16). Genes: folE (SAMN04487865_10258, A0A662Z9C9)
  GTP + H2O = 7,8-dihydroneopterin 3'-triphosphate + formate + H(+) [RHEA:17473]
